Clusters of the STRING functional association network
Organism: Alteromonas macleodii

Mixed, incl. Cobalamin metabolic process, and Rhodanese Homology Domain: yvqK, AMN11545.1, mfd, AMN11549.1, AMN11943.1, AMN12842.1, AMN12843.1, AMN12846.1, AMN12847.1, AMN12848.1, AMN12849.1, AMN12850.1, AMN12851.1
Mixed, incl. Rhodanese Homology Domain, and Protein of unknown function DUF2721: AMN11943.1, AMN12847.1, AMN12848.1, AMN12849.1, AMN12850.1, AMN12851.1
Cobalamin metabolic process, and UvrB, interaction domain: yvqK, AMN11545.1, mfd, AMN11549.1, AMN12846.1
Mixed, incl. Glycoside hydrolase superfamily, and Galactose metabolism: AMN10273.1, galT, galK, AMN10278.1, AMN10279.1, AMN10280.1, lacZ, glgA, AMN10372.1, AMN10373.1, AMN10374.1, galE, galU, pgm, glgP, AMN11556.1, glgC, pulA, AMN11854.1, cdase, AMN11856.1, AMN11857.1, AMN13812.1, cmoA, cmoB, AMN12038.1, AMN12039.1, AMN12040.1, AMN12041.1, norM, AMN12089.1, AMN13824.1, glgX, glgB, malQ, gtfA, AMN13854.1, AMN12358.1, AMN12589.1, AMN13104.1, ams, exoP, AMN13415.1, AMN13416.1, AMN13417.1, AMN13418.1, agd31B, AMN13639.1, AMN13640.1, AMN13641.1
Mixed, incl. Starch and sucrose metabolism, and Glycosyl hydrolase, family 13, catalytic domain: glgA, AMN10372.1, AMN10373.1, AMN10374.1, galU, pgm, glgP, AMN11556.1, glgC, pulA, AMN11854.1, cdase, AMN11856.1, AMN11857.1, AMN13812.1, cmoA, cmoB, AMN12038.1, AMN12039.1, AMN12040.1, AMN12041.1, norM, AMN12089.1, AMN13824.1, glgX, glgB, malQ, gtfA, AMN13854.1, AMN12358.1, AMN13104.1, ams, agd31B
Starch and sucrose metabolism, and Glycosyl hydrolase, family 13, catalytic domain: glgA, AMN10372.1, AMN10373.1, AMN10374.1, galU, pgm, glgP, AMN11556.1, glgC, pulA, AMN11854.1, cdase, AMN11856.1, AMN11857.1, AMN13812.1, AMN12089.1, AMN13824.1, glgX, glgB, malQ, AMN13854.1, AMN12358.1, AMN13104.1, agd31B
Glycosyl hydrolase, family 13, catalytic domain, and Starch and sucrose metabolism: glgA, galU, pgm, glgP, glgC, pulA, AMN11854.1, cdase, AMN11856.1, AMN11857.1, AMN13812.1, AMN13824.1, glgX, glgB, malQ, AMN12358.1, agd31B
Glycogen biosynthesis, and Glycogen catabolic process: glgA, glgC, glgX, glgB, malQ
Glucosylglycerol metabolic process, and Sugar transport: pulA, cdase, AMN11856.1, AMN11857.1, AMN12358.1
tRNA aminoacylation: alaS, argS, asnS, gltX, AMN11500.1, pheS, pheT, leuS, glnS, serS, metG, cysS, ileS, proS, tyrS, valS, gluQ, AMN13524.1
Glycoside metabolic process, and Phosphoribulokinase / Uridine kinase family: AMN12038.1, AMN12039.1, AMN12040.1, AMN12041.1, gtfA, ams
Aminoacyl-tRNA synthetase, class I, conserved site, and phenylalanyl-tRNA aminoacylation: argS, asnS, gltX, pheS, pheT, leuS, glnS, metG, ileS, proS, tyrS
Mixed, incl. Galactose metabolism, and Glycosyl hydrolase family 1: AMN10273.1, galT, galK, AMN10278.1, AMN10279.1, AMN10280.1, lacZ, galE, AMN12589.1, exoP, AMN13415.1, AMN13416.1, AMN13417.1, AMN13418.1, AMN13639.1, AMN13640.1, AMN13641.1
Mixed, incl. Glycosyl hydrolase family 1, and Glycoside hydrolase family 3 C-terminal domain superfamily: AMN12589.1, exoP, AMN13415.1, AMN13416.1, AMN13417.1, AMN13418.1, AMN13639.1
Galactose metabolic process, and Galactosidase activity: AMN10273.1, galT, galK, AMN10280.1, lacZ, galE
Aminoacyl-tRNA synthetase, class Ia, anticodon-binding: argS, leuS, metG, ileS, proS
Mixed, incl. Pentose and glucuronate interconversions, and LacI-type HTH domain: AMN10272.1, sglT, AMN10281.1, AMN10379.1, AMN10380.1, AMN10381.1, AMN10382.1, AMN10383.1, AMN10384.1, AMN10385.1, AMN10386.1, AMN10387.1, AMN13697.1, AMN10689.1, AMN11643.1, AMN11644.1, AMN11645.1, AMN11646.1, AMN11647.1, AMN11648.1, AMN12212.1, kduD, kduI, AMN13841.1, AMN12214.1, AMN12215.1, AMN12216.1, AMN12217.1, uxaC, AMN12219.1, AMN12220.1, AMN12221.1, AMN12222.1, AMN12224.1, AMN12225.1, pemA, AMN12584.1, AMN12642.1, AMN12742.1, AMN12908.1, AMN12921.1, AMN13068.1, AMN13070.1, AMN13347.1, AMN13348.1, AMN13349.1, AMN13498.1
Mixed, incl. Pentose and glucuronate interconversions, and LacI-type HTH domain: AMN10272.1, AMN10689.1, AMN11643.1, AMN11644.1, AMN11645.1, AMN11646.1, AMN11647.1, AMN11648.1, AMN12212.1, kduD, kduI, AMN13841.1, AMN12214.1, AMN12215.1, AMN12216.1, AMN12217.1, uxaC, AMN12219.1, AMN12220.1, AMN12221.1, AMN12222.1, AMN12224.1, AMN12225.1, pemA, AMN12584.1, AMN12642.1, AMN13068.1, AMN13070.1, AMN13347.1, AMN13348.1, AMN13349.1, AMN13498.1
Mixed, incl. Pentose and glucuronate interconversions, and LacI-type HTH domain: AMN10272.1, AMN10689.1, AMN12212.1, kduD, kduI, AMN13841.1, AMN12214.1, AMN12215.1, AMN12216.1, AMN12217.1, uxaC, AMN12219.1, AMN12220.1, AMN12221.1, AMN12222.1, AMN12224.1, AMN12225.1, pemA, AMN12584.1, AMN12642.1, AMN13068.1, AMN13070.1, AMN13498.1
Mixed, incl. Pentose and glucuronate interconversions, and Pectin lyase fold: AMN12212.1, kduD, kduI, AMN13841.1, AMN12214.1, AMN12215.1, AMN12216.1, AMN12217.1, uxaC, AMN12219.1, AMN12220.1, AMN12221.1, AMN12222.1, AMN12224.1, AMN12225.1, pemA, AMN12642.1, AMN13498.1
Mixed, incl. Pentose and glucuronate interconversions, and KDPG/KHG aldolase: kduD, kduI, AMN13841.1, AMN12214.1, AMN12215.1, AMN12216.1, AMN12217.1, uxaC, AMN12219.1, AMN12220.1, AMN12221.1
Pentose and glucuronate interconversions, and KDPG/KHG aldolase: AMN12217.1, uxaC, AMN12219.1, AMN12220.1, AMN12221.1
Pectin lyase fold, and SGNH hydrolase superfamily: AMN12212.1, AMN12222.1, AMN12224.1, AMN12225.1, pemA, AMN12642.1, AMN13498.1
LacI-type HTH domain, and Gluconate transporter: AMN10272.1, AMN10689.1, AMN12584.1, AMN13068.1, AMN13070.1
Mixed, incl. Mannitol dehydrogenase, and Purine-cytosine permease: AMN11647.1, AMN11648.1, AMN13347.1, AMN13348.1, AMN13349.1
Mixed, incl. Xylose isomerase-like TIM barrel, and Gfo/Idh/MocA-like oxidoreductase, N-terminal: sglT, AMN10281.1, AMN10379.1, AMN10380.1, AMN10381.1, AMN10382.1, AMN10383.1, AMN10384.1, AMN10385.1, AMN10386.1, AMN10387.1, AMN13697.1, AMN12742.1, AMN12908.1, AMN12921.1
Mixed, incl. Xylose isomerase-like TIM barrel, and Gfo/Idh/MocA-like oxidoreductase, N-terminal: AMN10380.1, AMN10382.1, AMN10383.1, AMN10384.1, AMN10385.1, AMN10386.1, AMN10387.1, AMN13697.1, AMN12908.1, AMN12921.1
Mixed, incl. Purine nucleobase transport, and GMC oxidoreductase: AMN10384.1, AMN10385.1, AMN10386.1, AMN10387.1, AMN13697.1
Mixed, incl. Transcription regulator HTH, GntR, and Toluene degradation: AMN12398.1, AMN12540.1, pdhR, AMN13303.1, AMN13402.1, AMN13403.1, AMN13404.1, AMN13932.1, AMN13405.1, AMN13406.1, AMN13407.1, AMN13933.1, AMN13408.1
Mixed, incl. Oxidoreductase molybdopterin binding domain, and Aldo-keto reductase: AMN13402.1, AMN13403.1, AMN13404.1, AMN13932.1, AMN13405.1
Transcription regulator HTH, GntR, and Toluene degradation: AMN12398.1, AMN12540.1, pdhR, AMN13303.1, AMN13406.1
Mixed, incl. Amino sugar and nucleotide sugar metabolism, and Peptidase S49: cht60, AMN13707.1, murQ, AMN10611.1, AMN10612.1, AMN10613.1, AMN10849.1, AMN10850.1, AMN10851.1, AMN10852.1, nagZ, AMN11634.1, AMN11635.1, AMN11743.1, sppA, AMN11745.1, glmM, AMN11861.1, AMN11863.1, AMN11864.1, AMN11907.1, AMN12676.1, AMN12677.1, AMN12678.1, AMN12679.1, AMN12835.1, AMN12836.1, AMN12837.1, AMN12839.1, anmK, AMN13463.1, AMN13464.1, glmS, AMN13937.1, AMN13466.1, glmU
Amino sugar and nucleotide sugar metabolism, and DeoR-type HTH domain: cht60, murQ, AMN10849.1, AMN10850.1, AMN10851.1, AMN10852.1, nagZ, glmM, AMN12676.1, AMN12677.1, AMN12678.1, AMN12679.1, anmK, AMN13463.1, AMN13464.1, glmS, AMN13937.1, AMN13466.1, glmU
Amino sugar and nucleotide sugar metabolism: cht60, murQ, AMN10850.1, AMN10851.1, nagZ, glmM, AMN12676.1, AMN12677.1, AMN12678.1, AMN12679.1, anmK, glmS, glmU
Glucosamine kinase activity, and N-acetylglucosamine metabolic process: AMN10850.1, AMN10851.1, AMN12676.1, AMN12677.1, AMN12678.1
Hexosaminidase activity, and 1,6-anhydro-N-acetyl-beta-muramic acid catabolic process: cht60, murQ, nagZ, AMN12679.1, anmK
Mixed, incl. Bacterial PH domain, and Ami_2: AMN13707.1, AMN11634.1, AMN11635.1, AMN11861.1, AMN11863.1, AMN11864.1, AMN12835.1, AMN12836.1, AMN12837.1, AMN12839.1
Bacterial PH domain, and Ami_2: AMN13707.1, AMN12835.1, AMN12836.1, AMN12837.1, AMN12839.1
Mixed, incl. Short-chain dehydrogenase/reductase SDR, and NagB/RpiA transferase-like: AMN10132.1, glpR, AMN10656.1, AMN10677.1, AMN10678.1, AMN10679.1, AMN10680.1, AMN10681.1, AMN11063.1, AMN11064.1, AMN11065.1, AMN11066.1, AMN11351.1, AMN11352.1, AMN11353.1, AMN11354.1, cynS, AMN11411.1, AMN11412.1, AMN11559.1, AMN11560.1, AMN11637.1, AMN11766.1, yhbY, AMN11825.1, AMN11859.1, AMN13813.1, AMN11897.1, AMN11898.1, AMN12079.1, AMN12080.1, AMN12081.1, AMN12082.1, AMN12084.1, AMN12294.1, AMN12310.1, AMN12311.1, AMN12312.1, AMN13851.1, AMN12317.1, AMN13853.1, AMN12319.1, epmC, AMN12322.1, AMN12323.1, AMN12801.1, AMN12986.1, AMN13168.1, AMN13169.1, AMN13574.1, greB, AMN13576.1
Mixed, incl. Short-chain dehydrogenase/reductase, conserved site, and STAS domain: AMN10132.1, glpR, AMN10656.1, AMN10677.1, AMN10678.1, AMN10679.1, AMN10680.1, AMN10681.1, AMN11063.1, AMN11064.1, AMN11065.1, AMN11066.1, cynS, AMN11411.1, AMN11412.1, AMN11559.1, AMN11560.1, AMN11637.1, AMN11766.1, yhbY, AMN11825.1, AMN11859.1, AMN12079.1, AMN12080.1, AMN12081.1, AMN12082.1, AMN12084.1, AMN12294.1, AMN12310.1, AMN12311.1, AMN12312.1, AMN12801.1, AMN12986.1, AMN13168.1, AMN13169.1, AMN13574.1, greB, AMN13576.1
